A KEGG organism pathway
Organism: Thiocystis violascens (Prokaryotes > Bacteria > other Gammaproteobacteria > Thiocystis)
Genes are placed on KEGG's reference pathway by orthology. The organism may not use every step.

Reaction sequence 1:
(1) 3-Phospho-D-glycerate => 3-Phosphonooxypyruvate. 3-Phospho-D-glycerate + NAD+ <=> 3-Phosphonooxypyruvate + NADH + H+ (R01513, EC 1.1.1.95). Catalysed by D-3-phosphoglycerate dehydrogenase / 2-oxoglutarate reductase: Thivi_2122.
(2) 3-Phosphonooxypyruvate => O-Phospho-L-serine. O-Phospho-L-serine + 2-Oxoglutarate <=> 3-Phosphonooxypyruvate + L-Glutamate (R04173, EC 2.6.1.52). Catalysed by phosphoserine aminotransferase: Thivi_0640, Thivi_2121.
(3) O-Phospho-L-serine => L-Serine. O-Phospho-L-serine + H2O <=> L-Serine + Orthophosphate (R00582, EC 3.1.3.3). Catalysed by phosphoserine phosphatase: Thivi_0217.

Reaction sequence 2 (genes listed for only part of it):
(1) Glycine => L-Serine. 5,10-Methylenetetrahydrofolate + Glycine + H2O <=> Tetrahydrofolate + L-Serine (R00945, EC 2.1.2.1). Catalysed by glycine hydroxymethyltransferase: Thivi_1030.
(2) L-Serine => Hydroxypyruvate. Reaction R00588. No gene is listed for this step.
(3) Hydroxypyruvate => D-Glycerate. D-Glycerate + NAD+ <=> Hydroxypyruvate + NADH + H+ (R01388, EC 1.1.1.29). Catalysed by glycerate dehydrogenase: Thivi_1421, Thivi_1523.
(4) D-Glycerate => 2-Phospho-D-glycerate. D-Glycerate + ATP <=> 2-Phospho-D-glycerate + ADP (R08572, EC 2.7.1.165). Catalysed by glycerate 2-kinase: Thivi_1024.
(5) 2-Phospho-D-glycerate <=> Phosphoenolpyruvate. 2-Phospho-D-glycerate <=> Phosphoenolpyruvate + H2O (R00658, EC 4.2.1.11). Catalysed by enolase 1/2/3: Thivi_3975.
(6) Phosphoenolpyruvate => Oxaloacetate. Orthophosphate + Oxaloacetate <=> H2O + Phosphoenolpyruvate + CO2 (R00345, EC 4.1.1.31). Catalysed by phosphoenolpyruvate carboxylase: Thivi_2806.
(7) Oxaloacetate => (S)-Malate. Reaction R00342. No gene is listed for this step.
(8) (S)-Malate => L-Malyl-CoA. Reaction R01256. No gene is listed for this step.
(9) L-Malyl-CoA => Glyoxylate. Reaction R00473. No gene is listed for this step.
(10) Glyoxylate => Glycine. Reaction R00588. No gene is listed for this step.

Reaction sequence 3 (genes listed for only part of it):
(1) Formaldehyde => Glycerone. Reaction R01440. No gene is listed for this step.
(2) Glycerone => Glycerone phosphate. Reaction R01011. No gene is listed for this step.
(3) Glycerone phosphate <=> D-Fructose 1,6-bisphosphate. D-Fructose 1,6-bisphosphate <=> Glycerone phosphate + D-Glyceraldehyde 3-phosphate (R01068, EC 4.1.2.13). Catalysed by fructose-bisphosphate aldolase, class II: Thivi_2341.
(4) D-Fructose 1,6-bisphosphate => D-Fructose 6-phosphate. D-Fructose 1,6-bisphosphate + H2O <=> D-Fructose 6-phosphate + Orthophosphate (R00762, EC 3.1.3.11). Catalysed by fructose-1,6-bisphosphatase I: Thivi_4144.

Further reactions:
Coenzyme M 7-mercaptoheptanoylthreonine-phosphate heterodisulfide => Coenzyme B + Coenzyme M. Coenzyme B + Coenzyme M + 2 Oxidized ferredoxin <=> Coenzyme M 7-mercaptoheptanoylthreonine-phosphate heterodisulfide + 2 Reduced ferredoxin + 2 H+ (R11931, EC 1.8.7.3). Catalysed by heterodisulfide reductase subunit B2: Thivi_3111; heterodisulfide reductase subunit C2: Thivi_3112.
Coenzyme M 7-mercaptoheptanoylthreonine-phosphate heterodisulfide => Coenzyme B + Coenzyme M. Coenzyme B + Coenzyme M + 2 Coenzyme F420 + 2 Reduced ferredoxin + 2 H+ <=> Coenzyme M 7-mercaptoheptanoylthreonine-phosphate heterodisulfide + 2 Reduced coenzyme F420 + 2 Oxidized ferredoxin (R11928, EC 1.8.98.4). Catalysed by heterodisulfide reductase subunit B2: Thivi_3111; heterodisulfide reductase subunit C2: Thivi_3112.
Coenzyme M 7-mercaptoheptanoylthreonine-phosphate heterodisulfide => Coenzyme B + Coenzyme M. Coenzyme B + Coenzyme M + 2 Reduced ferredoxin + 2 H+ <=> Coenzyme M 7-mercaptoheptanoylthreonine-phosphate heterodisulfide + 2 Oxidized ferredoxin + 2 Hydrogen (R11943, EC 1.8.98.5). Catalysed by heterodisulfide reductase subunit B2: Thivi_3111; heterodisulfide reductase subunit C2: Thivi_3112.
Coenzyme M 7-mercaptoheptanoylthreonine-phosphate heterodisulfide => Coenzyme B + Coenzyme M. Coenzyme B + Coenzyme M + 2 Reduced ferredoxin + 2 CO2 + 2 H+ <=> Coenzyme M 7-mercaptoheptanoylthreonine-phosphate heterodisulfide + 2 Oxidized ferredoxin + 2 Formate (R11944, EC 1.8.98.6). Catalysed by heterodisulfide reductase subunit B2: Thivi_3111; heterodisulfide reductase subunit C2: Thivi_3112.
Acetate <=> Acetyl phosphate. ATP + Acetate <=> ADP + Acetyl phosphate (R00315, EC 2.7.2.1). Catalysed by acetate kinase: Thivi_0491, Thivi_0977.
Acetyl phosphate <=> Acetyl-CoA. Acetyl-CoA + Orthophosphate <=> CoA + Acetyl phosphate (R00230, EC 2.3.1.8). Catalysed by phosphate acetyltransferase: Thivi_0976; phosphate acetyltransferase: Thivi_0492.
Acetate <=> Acetyl-CoA. ATP + Acetate + CoA <=> AMP + Diphosphate + Acetyl-CoA (R00235, EC 6.2.1.1). Catalysed by acetyl-CoA synthetase: Thivi_0244.
D-Fructose 6-phosphate => D-Fructose 1,6-bisphosphate. ATP + D-Fructose 6-phosphate <=> ADP + D-Fructose 1,6-bisphosphate (R00756, EC 2.7.1.11). Catalysed by 6-phosphofructokinase 1: Thivi_3405; ATP-dependent phosphofructokinase / diphosphate-dependent phosphofructokinase: Thivi_3381.
L-Serine => 5,10-Methylenetetrahydromethanopterin. L-Serine + 5,6,7,8-Tetrahydromethanopterin <=> 5,10-Methylenetetrahydromethanopterin + Glycine + H2O (R09099, EC 2.1.2.1). Catalysed by glycine hydroxymethyltransferase: Thivi_1030.
2-Phospho-D-glycerate <=> 3-Phospho-D-glycerate (R01518, EC 5.4.2.12). Catalysed by 2,3-bisphosphoglycerate-independent phosphoglycerate mutase: Thivi_4328.
Pyruvate => Phosphoenolpyruvate. ATP + Pyruvate + H2O <=> AMP + Phosphoenolpyruvate + Orthophosphate (R00199, EC 2.7.9.2). Catalysed by pyruvate, water dikinase: Thivi_1903.
S-Formylglutathione => Formate. S-Formylglutathione + H2O <=> Formate + Glutathione (R00527, EC 3.1.2.12). Catalysed by S-formylglutathione hydrolase: Thivi_4476.

This pathway is Methane metabolism - Thiocystis violascens.
KEGG pathway tvi00680
Class: Metabolism > Energy metabolism

Methane is metabolized principally by methanotrophs and methanogens in the global carbon cycle. Methanotrophs consume methane as the only source of carbon, while methanogens produce methane as a metabolic byproduct. Methylotrophs, which are microorganisms that can obtain energy for growth by oxidizing one-carbon compounds, such as methanol and methane, are situated between methanotrophs and methanogens. Methanogens can obtain energy for growth by converting a limited number of substrates to methane under anaerobic conditions. Three types of methanogenic pathways are known: CO2 to methane, methanol to methane, and acetate to methane. Methanogens use 2-mercaptoethanesulfonate (CoM; coenzyme M) as the terminal methyl carrier in methanogenesis and have four enzymes for CoM biosynthesis. Coenzyme B-Coenzyme M heterodisulfide reductase (Hdr), requiring for the final reaction steps of methanogenic pathway, is divided into two types: cytoplasmic HdrABC in most methanogens and membrane-bound HdrED in Methanosarcina species. In methanotrophs and methyltrophs methane is oxidized to form formaldehyde, which is at the diverging point for further oxidation to CO2 for energy source and assimilation for biosynthesis. There are three pathways that convert formaldehyde to C2 or C3 compounds: serine pathway, ribulose monophosphate pathway, and xylulose monophosphate pathway. The first two pathways are found in prokaryotes and the third is found in yeast. As a special case of methylotrophs, various amines can be used as carbon sources in trimethylamine metabolism.

Modules complete in this genome:
Serine biosynthesis, glycerate-3P => serine (M00020)
